Organism: Rosa multiflora
Source: RmultifloraCyc enzyme list, placed on PMN pathways by enzyme name (computationally predicted pathway/genome database)

Steps:
1. cyanidin + UDP-α-D-glucose => cyanidin-3-O-β-D-glucoside + UDP + H+ (EC 2.4.1.115)
   no enzyme is linked to this step in the database
2. cyanidin-3-O-β-D-glucoside + UDP-α-D-xylose => cyanidin 3-O-β-D-sambubioside + UDP + H+ (EC 2.4.2.51)
   enzyme: cyanidin 3-O-glucoside 2''-O-xylosyltransferase, encoded by RMU_SC0002290.1_G000002, RMU_CO8431583.1_G000001
3. cyanidin 3-O-β-D-sambubioside + (E)-4-coumaroyl-CoA + H+ => cyanidin 3-O-β-D-(p-coumaroyl)-sambubioside + coenzyme A (EC 2.3.1)
   enzyme: cyanidin 3-O-sambubioside 6''-O-p-coumaroyltransferase, encoded by RMU_SC0000865.1_G000002, RMU_SC0001609.1_G000021
4. cyanidin-3-O-β-D-glucoside + (E)-4-coumaroyl-CoA => cyanidin 3-O-β-D-p-coumaroylglucoside + coenzyme A (EC 2.3.1)
   enzyme: cyanidin 3-O-glucoside 6''-O-p-coumaroyltransferase, encoded by RMU_SC0000865.1_G000002, RMU_SC0001609.1_G000021
   follows step 1
5. cyanidin 3-O-β-D-p-coumaroylglucoside + UDP-α-D-xylose => cyanidin 3-O-β-D-(p-coumaroyl)-sambubioside + UDP (EC 2.4.2)
   enzyme: cyanidin 3-O-p-coumaroylglucoside 2-O\"-xylosyltransferase, encoded by RMU_SC0002290.1_G000002, RMU_CO8431583.1_G000001
6. cyanidin 3-O-β-D-(p-coumaroyl)-sambubioside + UDP-α-D-glucose => cyanidin 3-O-[2"-O-(xylosyl)-6"-O-(p-coumaroyl) glucoside] 5-O-glucoside + UDP (EC 2.4.1)
   no enzyme is linked to this step in the database
   follows step 3
7. cyanidin 3-O-[2"-O-(xylosyl)-6"-O-(p-coumaroyl) glucoside] 5-O-glucoside + malonyl-CoA + H+ => cyanidin 3-O-[2"-O-(xylosyl)-6"-O-(p-coumaroyl) glucoside] 5-O-malonylglucoside + coenzyme A (EC 2.3.1)
   enzyme: cyanidin 3-O-[2\"-O-(xylosyl)-6\"-O-(p-coumaroyl) glucoside] 5-O-glucoside malonyltransferase, encoded by RMU_SC0014348.1_G000011, RMU_SC0000802.1_G000001
8. cyanidin 3-O-[2"-O-(xylosyl)-6"-O-(p-coumaroyl) glucoside] 5-O-malonylglucoside + 1-O-sinapoyl-β-D-glucose => cyanidin 3-O-[2"-O-(2"'-O-(sinapoyl) xylosyl) 6"-O-(p-coumaroyl) glucoside] 5-O-[6""-O-(malonyl) glucoside + D-glucopyranose (EC 2.3.1)
   no enzyme is linked to this step in the database
9. cyanidin 3-O-[2"-O-(2"'-O-(sinapoyl) xylosyl) 6"-O-(p-coumaroyl) glucoside] 5-O-[6""-O-(malonyl) glucoside + 1-O-sinapoyl-β-D-glucose => cyanidin 3-O-[2"-O-(2"'-O-(sinapoyl) xylosyl) 6"-O-(p-O-(glucosyl)-p-coumaroyl) glucoside] 5-O-[6""-O-(malonyl) glucoside + sinapate + H+ (EC 2.4.1)
   no enzyme is linked to this step in the database

Genes (6): RMU_SC0002290.1_G000002, RMU_CO8431583.1_G000001, RMU_SC0000865.1_G000002, RMU_SC0001609.1_G000021, RMU_SC0014348.1_G000011, RMU_SC0000802.1_G000001

This is the pathway anthocyanidin modification (Arabidopsis)

Identifier: PWY-7450
Synonyms: Arabidopsis anthocyanin A11 biosynthesis
Pathway class: Anthocyanin Biosynthesis
Linked pathways: cyanidin -> anthocyanin biosynthesis
Evidence in the reference record: experimental
References: PMID 20035037, 11830144, 15807784, 21899608, 17425720, 17292360, 17600138, 23298714

Summary (from the reference record of this pathway):
The phenylpropanoid biosynthesis (see phenylpropanoid biosynthesis, initial reactions, phenylpropanoid biosynthesis) generates a multitude of compounds involved in structural integrity, plant defense and interactions with the biotic and abiotic environment [PMID 20035037]. It is also the gateway to a number of phenylpropanoid derivatives, for instance flavonoids which fulfill important roles in the reproduction and survival of plants. The model plant Arabidopsis thaliana represents the most thoroughly researched plant in terms of elucidating the biosynthetic routes, enzymes, encoding genes and regulatory aspects of the diverse compound classes originating from the basic phenylpropanoids. Descendants of this compounds, e.g. simple anthocyanins are often further modified by sequential hydroxylation, methylation, glucosylation and acylation which often results in complex anthocyanin structures such as the main anthocyanin found in Arabidopsis, i.e. -O-(2 [PMID 11830144]. Such modifications are discussed as metabolic events which may alter light-absorption properties, stabilize pigments, effect water solubility, lower enzymatic degradation and enhance their bioavailability in diet. The pathway depicted above describes the biosynthetic route of this compound also referred to as A11 according to the classification of [PMID 15807784]. Although the various steps leading to A11 have been enzymatically characterized and the reaction sequence is supported by experimental data certain modifications may still occur in a different order, for instance the xylosylation [PMID 21899608] or early acylation [PMID 17425720] of cyanidin-3-O-β-D-glucoside which is illustrated by the fork in the pathway which eventually merges into the formation of -O-xylosyl) 6. Nevertheless, in general the biosynthetic route to A11 is thought to proceed in a defined order rather than in a network of reactions [PMID 17425720]. Oftentimes enzymes catalyzing modification steps in secondary metabolism are characterized by broad substrate specificity and may not be identifiable through sequence homology which requires variegated approaches including transcriptomics and metabolomics analyses [PMID 17425720, 15807784, 17292360, 15908604]. The xylosylation at C-2" and the coumaryolation at C-6" appear to be the first modifications of cyanidin-3-O-β-D-glucoside because cyanidin 3,5-di-O-β-D-glucoside is not a suitable acceptor for the corresponding cyanidin 2"-xylosyltransferase [PMID 21899608] and cyanidin 6"-coumaroyltransferase [PMID 17425720]. Following the 5-O-glucosylation of -O-xylosyl) 6 [PMID 15807784] malonysation of the 5-Oglucose moiety is next because the cyanidin 5-O-glucoside 6"-O-malonyltransferase (5MaT) does not accept more advanced modified cyanide where the coumaroyl group has been further glucosylated [PMID 17292360]. In vivo experiments with Arabidopsis mutants with a knocked out serine carboxypeptidase-like (SCPL) enzyme that catalyzes sinapoylation indicate that this is the second to last step in the A11 formation [PMID 17600138] which biosynthesis is finalized by an acylglucose dependent anthocyanin glucosyltransferase [PMID 23298714].
